Organism: Parahoeflea halophila. Proteins placed by automatic annotation (unreviewed entries).

Sub-pathway: GMP from XMP (L-Gln route)
Step 1 of 1: GMP synthase (glutamine-hydrolyzing) (EC 6.3.5.2). Genes: guaA (SAMN05877838_1943, A0A286IBM8)
  XMP + L-glutamine + ATP + H2O = GMP + L-glutamate + AMP + diphosphate + 2 H(+) [RHEA:11680]

Pathway: GMP biosynthesis (purine metabolism) in Parahoeflea halophila.
